Pathway: Ascorbate and aldarate metabolism - Aromatoleum petrolei
KEGG pathway apet00053
Organism: Aromatoleum petrolei (Prokaryotes > Bacteria > Betaproteobacteria > Aromatoleum)
The steps and any description are KEGG's general ones. This genome's genes are matched to them by orthology.
Class: Metabolism > Carbohydrate metabolism

[UDP-GlcA/GalA biosynthesis, UDP-Glc => UDP-GlcA => UDP-GalA (module M00999, complete in this genome)]
1) UDP-glucose => UDP-glucuronate. UDP-glucose + H2O + 2 NAD+ <=> UDP-glucuronate + 2 NADH + 2 H+ (R00286, EC 1.1.1.22). Catalysed by UDPglucose 6-dehydrogenase: udg1 (ToN1_15210), udg2 (ToN1_34850).
2) UDP-glucuronate <=> UDP-D-galacturonate (R01385, EC 5.1.3.6). Catalysed by UDP-glucuronate 4-epimerase: ToN1_17550.

[Further reactions]
* D-Glucuronolactone <=> D-Glucarate. D-Glucuronolactone + NAD+ + 2 H2O <=> D-Glucarate + NADH + H+ (R02957, EC 1.2.1.3). Catalysed by aldehyde dehydrogenase (NAD+): iad (ToN1_07310), aldA3 (ToN1_12400).
* 2,5-Dioxopentanoate <=> 2-Oxoglutarate. 2,5-Dioxopentanoate + NADP+ + H2O <=> 2-Oxoglutarate + NADPH + H+ (R00264, EC 1.2.1.3). Catalysed by aldehyde dehydrogenase (NAD+): iad, aldA3.

[Modules complete in this genome]
* UDP-GlcA/GalA biosynthesis, UDP-Glc => UDP-GlcA => UDP-GalA (M00999)
